# Pantothenate and CoA biosynthesis - Mycolicibacterium litorale
KEGG pathway mll00770
Organism: Mycolicibacterium litorale (Prokaryotes > Bacteria > Actinomycetota > Mycolicibacterium)
Derived from the reference map by orthology, which does not show that the pathway is active here.
Only part of this genome's gene assignments is listed here.
Class: Metabolism > Metabolism of cofactors and vitamins

Reactions
- D-4'-Phosphopantothenate => (R)-4'-Phosphopantothenoyl-L-cysteine. CTP + D-4'-Phosphopantothenate + L-Cysteine <=> CMP + Diphosphate + (R)-4'-Phosphopantothenoyl-L-cysteine (R04231, EC 6.3.2.5). Catalysed by phosphopantothenoylcysteine decarboxylase / phosphopantothenate---cysteine ligase: B1R94_16180.
- (R)-4'-Phosphopantothenoyl-L-cysteine => Pantetheine 4'-phosphate. (R)-4'-Phosphopantothenoyl-L-cysteine <=> Pantetheine 4'-phosphate + CO2 (R03269, EC 4.1.1.36). Catalysed by phosphopantothenoylcysteine decarboxylase / phosphopantothenate---cysteine ligase: B1R94_16180.
- L-Aspartate => beta-Alanine. L-Aspartate <=> beta-Alanine + CO2 (R00489, EC 4.1.1.11). Catalysed by aspartate 1-decarboxylase: B1R94_01740.
- (R)-Pantoate + beta-Alanine => Pantothenate. ATP + (R)-Pantoate + beta-Alanine <=> AMP + Diphosphate + Pantothenate (R02473, EC 6.3.2.1). Catalysed by pantoate--beta-alanine ligase: B1R94_25705.
- 3-Aminopropanal => beta-Alanine. 3-Aminopropanal + NAD+ + H2O <=> beta-Alanine + NADH + H+ (R00904, EC 1.2.1.3). Catalysed by aldehyde dehydrogenase (NAD+): B1R94_00980, B1R94_01500, B1R94_13695, B1R94_14160, B1R94_20150, B1R94_24580.
- CoA + Apo-[acyl-carrier protein] => Acyl-carrier protein + Adenosine 3',5'-bisphosphate. CoA + Apo-[acyl-carrier protein] <=> Adenosine 3',5'-bisphosphate + Acyl-carrier protein (R01625, EC 2.7.8.7). Catalysed by enterobactin synthetase component D / holo-[acyl-carrier protein] synthase: B1R94_17785.
- Pyruvate => (S)-2-Acetolactate. (S)-2-Acetolactate + CO2 <=> 2 Pyruvate (R00226, EC 2.2.1.6). Catalysed by acetolactate synthase I/II/III large subunit: B1R94_18765, B1R94_20715, B1R94_24770; acetolactate synthase I/III small subunit: B1R94_18760.

Modules complete in this genome
- Valine/isoleucine biosynthesis, pyruvate => valine / 2-oxobutanoate => isoleucine (M00019)
- Pantothenate biosynthesis, valine/L-aspartate => pantothenate (M00119)
- Coenzyme A biosynthesis, pantothenate => CoA (M00120)
